K4BMQ4
Organism: Solanum lycopersicum

Ligands in cell-cell communication lists:
1. K4D691: listed by PlantPhoneDB; from orthologs